Organism: Mycobacterium basiliense. Proteins placed by automatic annotation (unreviewed entries).

Sub-pathway: UMP from uracil
Step 1 of 1: uracil phosphoribosyltransferase (EC 2.4.2.9). Genes: upp (MB901379_01101, A0A447GAR8)
  UMP + diphosphate = 5-phospho-alpha-D-ribose 1-diphosphate + uracil [RHEA:13017]

Pathway: UMP biosynthesis via salvage pathway (pyrimidine metabolism) in Mycobacterium basiliense.
